UDP-N-acetyl-alpha-D-glucosamine biosynthesis in Corynebacterium crudilactis

Class: Nucleotide-sugar biosynthesis. Proteins placed by automatic annotation (unreviewed entries).

Sub-pathway: UDP-N-acetyl-alpha-D-glucosamine from N-acetyl-alpha-D-glucosamine 1-phosphate
Step 1 of 1: UDP-N-acetylglucosamine diphosphorylase (EC 2.7.7.23); glucosamine-1-phosphate N-acetyltransferase (EC 2.3.1.157). Genes: glmU (ccrud_04670, A0A172QSA7)
  N-acetyl-alpha-D-glucosamine 1-phosphate + UTP + H(+) = UDP-N-acetyl-alpha-D-glucosamine + diphosphate [RHEA:13509]
  alpha-D-glucosamine 1-phosphate + acetyl-CoA = N-acetyl-alpha-D-glucosamine 1-phosphate + CoA + H(+) [RHEA:13725]
